Organism: Georgenia satyanarayanai. Proteins placed by automatic annotation (unreviewed entries).

Other members. Genes: SAMN05216184_12116 (A0A2Y9AUP3)

Pathway: dTDP-L-rhamnose biosynthesis (carbohydrate biosynthesis) in Georgenia satyanarayanai.
